Pathway: O-Antigen repeat unit biosynthesis - Liquorilactobacillus nagelii
KEGG pathway lng00542
Organism: Liquorilactobacillus nagelii (Prokaryotes > Bacteria > Bacilli > Liquorilactobacillus)
The steps and any description are KEGG's general ones. This genome's genes are matched to them by orthology.
Class: Metabolism > Glycan biosynthesis and metabolism

Genes
BSQ50_02440: undecaprenyl-phosphate alpha-N-acetylglucosaminyl 1-phosphate transferase [K02851; EC 2.7.8.33, 2.7.8.35]
